Fatty acid metabolism in Volvox carteri f. nagariensis

Class: Lipid metabolism. Proteins placed by automatic annotation (unreviewed entries).

Other members. Genes: VOLCADRAFT_89823 (D8TSR3)
